A KEGG organism pathway
Organism: Camelus bactrianus (Bactrian camel) (Eukaryotes > Animals > Mammals > Artiodactyla)
Genes are placed on KEGG's reference pathway by orthology. The organism may not use every step.

Reactions:
  UDP-alpha-D-galactose + Procollagen 5-hydroxy-L-lysine <=> UDP + 5-(D-Galactosyloxy)-L-lysine-procollagen (R03380, EC 2.4.1.50). Catalysed by collagen beta-1,O-galactosyltransferase: COLGALT2 (105068958), COLGALT1 (105082555); lysyl hydroxylase/galactosyltransferase/glucosyltransferase: PLOD3 (105067244).
  UDP-glucose + 5-(D-Galactosyloxy)-L-lysine-procollagen <=> UDP + 1,2-D-Glucosyl-5-D-(galactosyloxy)-L-lysine-procollagen (R04491, EC 2.4.1.66). Catalysed by lysyl hydroxylase/galactosyltransferase/glucosyltransferase: PLOD3.
  UDP-N-acetyl-D-galactosamine + [Protein]-L-serine <=> UDP + Tn antigen (R05907, EC 2.4.1.41). Catalysed by polypeptide N-acetylgalactosaminyltransferase: GALNT1 (105062810), GALNT9 (105063751), GALNT14 (105063891), GALNT4 (105067002), GALNT11 (105067030), GALNTL5 (105067031), GALNT12 (105067389), GALNT16 (105074707), GALNT2 (105075089), GALNT6 (105076245), GALNT18 (105076627), GALNT15 (105077618), GALNT10 (105080913), GALNT5 (105081923), GALNT3 (105081963), GALNT13 (105081997), GALNT17 (105082746), GALNTL6 (105083417), GALNT7 (105083418).
  UDP-D-galactose + Tn antigen <=> UDP + Thomsen-Friedenreich antigen (R05908, EC 2.4.1.122). Catalysed by glycoprotein-N-acetylgalactosamine 3-beta-galactosyltransferase: C1GALT1 (105082622); C1GALT1-specific chaperone 1: C1GALT1C1 (105075948), C1GALT1C1L (105079008).
  Dolichyl phosphate D-mannose + [Protein]-L-serine <=> Dolichyl phosphate + G13027 (R07620, EC 2.4.1.109). Catalysed by dolichyl-phosphate-mannose-protein mannosyltransferase: POMT2 (105063401), POMT1 (105069707).
  UDP-D-xylose + G13051 <=> UDP + G03532 (R09290, EC 2.4.2.42). Catalysed by UDP-D-xylose:beta-D-glucoside alpha-1,3-D-xylosyltransferase: GXYLT1 (105081376), GXYLT2 (105081421).
  GDP-L-fucose + [Protein]-L-serine <=> GDP + G13052 (R09295, EC 2.4.1.221). Catalysed by peptide-O-fucosyltransferase: POFUT1 (105073572), POFUT2 (105077997).
  UDP-N-acetyl-D-glucosamine + G13052 <=> UDP + G13053 (R09296, EC 2.4.1.222). Catalysed by fringe: MFNG (105073150), LFNG (105078190).
  CMP-N-acetylneuraminate + G13054 <=> CMP + G05914 (R09297, EC 2.4.3.6). Catalysed by N-acetyllactosaminide alpha-2,3-sialyltransferase (sialyltransferase 6): ST3GAL3 (105072709).
  CMP-N-acetylneuraminate + G13054 <=> CMP + G10982 (R09298, EC 2.4.3.1). Catalysed by beta-galactoside alpha-2,6-sialyltransferase (sialyltransferase 1): ST6GAL1 (105072335); beta-galactoside alpha-2,6-sialyltransferase (sialyltransferase 2): ST6GAL2 (105072236).
  UDP-D-galactose + G13053 <=> UDP + G13054 (R09299, EC 2.4.1.-). Catalysed by beta-1,4-galactosyltransferase 1: B4GALT1 (105078745); beta-1,4-galactosyltransferase 2: B4GALT2 (105064116); beta-1,4-galactosyltransferase 3: 105065926, B4GALT3 (105069546).
  UDP-N-acetyl-D-glucosamine + [Protein]-L-serine <=> UDP + G12573 (R09304, EC 2.4.1.255). Catalysed by protein O-GlcNAc transferase: OGT (105083681); EGF domain-specific O-GlcNAc transferase: EOGT (105066587).
  UDP-D-glucose + [Protein]-L-serine <=> UDP + G13051 (R09315, EC 2.4.1.376). Catalysed by EGF-domain serine glucosyl/xylosyltransferase: POGLUT1 (105081589).
  UDP-D-glucose + G13052 <=> UDP + G10981 (R09316, EC 2.4.1.-). Catalysed by UDP-glucose:O-linked fucose beta-1,3-glucosyltransferase: B3GLCT (105066312).
  UDP-D-xylose + G03532 <=> UDP + G10913 (R12637, EC 2.4.2.62). Catalysed by xylosyl alpha-1,3-xylosyltransferase: XXYLT1 (105072427).

Other genes on the map:
  POFUT3 (105067617): peptide-O-fucosyltransferase [K09669; EC 2.4.1.221]
  POFUT4 (105075412): peptide-O-fucosyltransferase [K11257; EC 2.4.1.221]

The pathway described above: Other types of O-glycan biosynthesis - Camelus bactrianus (Bactrian camel)
KEGG pathway cbai00514
Class: Metabolism > Glycan biosynthesis and metabolism
